Organism: Fictibacillus aquaticus. Proteins placed by automatic annotation (unreviewed entries).

Member: ribonucleoside-diphosphate reductase (EC 1.17.4.1). Genes: CGZ90_08805 (A0A235F9X7), CGZ90_08800 (A0A235FAC9)
  a 2'-deoxyribonucleoside 5'-diphosphate + [thioredoxin]-disulfide + H2O = a ribonucleoside 5'-diphosphate + [thioredoxin]-dithiol [RHEA:23252]

Pathway: DNA replication (genetic information processing) in Fictibacillus aquaticus.
